# Protein translocation > peroxisome > PEX19 insertion system

Organism: Tarenaya hassleriana
Source: MapMan bin assignment (PLAZA 5.0)

Protein translocation > peroxisome > PEX19 insertion system > chaperone component PEX19 (2):
- THA.LOC104802903
- THA.LOC104820827

Protein translocation > peroxisome > PEX19 insertion system > membrane anchor component PEX3 (2):
THA.LOC104821836, THA.LOC104820369

Protein translocation > peroxisome > PEX19 insertion system > PEX3-recruiting component PEX16 (1):
- THA.LOC104817269

Identifier: 23.4.2
Parent bin: Protein translocation > peroxisome
Child terms with annotated genes: Protein translocation > peroxisome > PEX19 insertion system > chaperone component PEX19 (2); Protein translocation > peroxisome > PEX19 insertion system > membrane anchor component PEX3 (2); Protein translocation > peroxisome > PEX19 insertion system > PEX3-recruiting component PEX16 (1)
